Organism: Canis lupus familiaris
Source: Rat Genome Database Pathway Ontology annotations
Evidence codes: ISO sequence orthology

Genes annotated directly (5):
- SLC20A1 (solute carrier family 20 member 1): ISO PMID:21778753
- SLC20A2 (solute carrier family 20 member 2): ISO PMID:21778753
- SLC34A1 (solute carrier family 34 member 1): ISO PMID:21778753
- SLC34A2 (solute carrier family 34 member 2): ISO PMID:21778753
- SLC34A3 (solute carrier family 34 member 3): ISO PMID:21778753

Pathway: phosphate transport pathway
The pathway that assures the proper transport of phosphate in the body. The kidney plays a major role in the filtration and reabsorption of phosphate while bone is a principal form of storage. Several types of sodium phosphate cotransporters are involved; the role of type 2 and 3 has been established. Renal phosphate transport is under the control of parathyroid hormone (PTH) and fibroblast growth factor 23 (FGF23) signaling.
Identifier: PW:0001183
Parent terms: is a transport pathway; part of phosphate homeostasis pathway
